Base excision repair - Chlorobaculum parvum
KEGG pathway cpc03410
Organism: Chlorobaculum parvum (Prokaryotes > Bacteria > Chlorobiota > Chlorobaculum)
Derived from the reference map by orthology, which does not show that the pathway is active here.
Class: Genetic Information Processing > Replication and repair

## Genes
* Cpar_0957: 8-oxoguanine DNA glycosylase domain protein [K03660; EC 3.2.2.-, 4.2.99.18]
* Cpar_0482: endonuclease III [K10773; EC 3.2.2.-, 4.2.99.18]
* Cpar_1106: HhH-GPD family protein [K03575; EC 3.2.2.31]
* Cpar_0350: DNA-3-methyladenine glycosylase [K03652; EC 3.2.2.21]
* Cpar_1828: phage SPO1 DNA polymerase-related protein [K21929; EC 3.2.2.27]
* Cpar_0108: exodeoxyribonuclease III [K01142; EC 3.1.11.2]
* Cpar_1720: apurinic endonuclease Apn1 [K01151; EC 3.1.21.2]
* Cpar_0523: DNA polymerase I [K02335; EC 2.7.7.7]
* Cpar_1681: single-stranded-DNA-specific exonuclease RecJ [K07462; EC 3.1.-.-]
* Cpar_0453: DNA ligase, NAD-dependent [K01972; EC 6.5.1.2]
